# Homologous recombination - Pseudemcibacter aquimaris
KEGG pathway paqi03440
Organism: Pseudemcibacter aquimaris (Prokaryotes > Bacteria > Alphaproteobacteria > Pseudemcibacter)
Genes are placed on KEGG's reference pathway by orthology. The organism may not use every step.
Class: Genetic Information Processing > Replication and repair

Homologous recombination (HR) is essential for the accurate repair of DNA double-strand breaks (DSBs), potentially lethal lesions. HR takes place in the late S-G2 phase of the cell cycle and involves the generation of a single-stranded region of DNA, followed by strand invasion, formation of a Holliday junction, DNA synthesis using the intact strand as a template, branch migration and resolution. It is investigated that RecA/Rad51 family proteins play a central role. The breast cancer susceptibility protein Brca2 and the RecQ helicase BLM (Bloom syndrome mutated) are tumor suppressors that maintain genome integrity, at least in part, through HR.

Genes
  recJ (KW060_03740): single-stranded-DNA-specific exonuclease RecJ [K07462; EC 3.1.-.-]
  KW060_09575: single-stranded DNA-binding protein [K03111]
  recF (KW060_00015): DNA replication/repair protein RecF [K03629]
  recO (KW060_06140): DNA repair protein RecO [K03584]
  recR (KW060_00805): recombination mediator RecR [K06187]
  recA (KW060_05180): recombinase RecA [K03553]
  polA (KW060_00185): DNA polymerase I [K02335; EC 2.7.7.7]
  ruvA (KW060_01425): Holliday junction branch migration protein RuvA [K03550]
  ruvB (KW060_01430): Holliday junction branch migration DNA helicase RuvB [K03551; EC 5.6.2.4]
  ruvC (KW060_01420): crossover junction endodeoxyribonuclease RuvC [K01159; EC 3.1.21.10]
  recG (KW060_04165): ATP-dependent DNA helicase RecG [K03655; EC 5.6.2.4]
  dnaE (KW060_05440): DNA polymerase III subunit alpha [K02337; EC 2.7.7.7]
  dnaN (KW060_00010): DNA polymerase III subunit beta [K02338; EC 2.7.7.7]
  KW060_00815: DNA polymerase III subunit gamma/tau [K02343; EC 2.7.7.7]
  holA (KW060_00435): DNA polymerase III subunit delta [K02340; EC 2.7.7.7]
  KW060_05975: DNA polymerase III subunit delta' [K02341; EC 2.7.7.7]
  dnaQ (KW060_15455): DNA polymerase III subunit epsilon [K02342; EC 2.7.7.7]
  KW060_08765: DNA polymerase III subunit chi [K02339; EC 2.7.7.7]
  KW060_14595: primosomal protein N' [K04066; EC 5.6.2.4]
